Organism: Conchiformibius steedae. Proteins placed by automatic annotation (unreviewed entries).

Sub-pathway: CoA from (R)-pantothenate
Step 1 of 5: pantothenate kinase (EC 2.7.1.33); biotin--[biotin carboxyl-carrier protein] ligase (EC 6.3.4.15). Genes: coaX (EII21_01385, A0A3P2A8K3)
  (R)-pantothenate + ATP = (R)-4'-phosphopantothenate + ADP + H(+) [RHEA:16373]
  biotin + L-lysyl-[protein] + ATP = N(6)-biotinyl-L-lysyl-[protein] + AMP + diphosphate + H(+) [RHEA:11756]
Step 3 of 5: phosphopantothenoylcysteine decarboxylase (EC 4.1.1.36); phosphopantothenate--cysteine ligase (CTP) (EC 6.3.2.5). Genes: coaBC (EII21_01365, A0A3P2ABX5)
  N-[(R)-4-phosphopantothenoyl]-L-cysteine + H(+) = (R)-4'-phosphopantetheine + CO2 [RHEA:16793]
  (R)-4'-phosphopantothenate + L-cysteine + CTP = N-[(R)-4-phosphopantothenoyl]-L-cysteine + CMP + diphosphate + H(+) [RHEA:19397]
Step 4 of 5: pantetheine-phosphate adenylyltransferase (EC 2.7.7.3). Genes: coaD (EII21_09080, A0A3P2A380)
  (R)-4'-phosphopantetheine + ATP + H(+) = 3'-dephospho-CoA + diphosphate [RHEA:19801]
Step 5 of 5: dephospho-CoA kinase (EC 2.7.1.24). Genes: coaE (EII21_07505, A0A3P2A4N4)
  3'-dephospho-CoA + ATP = ADP + CoA + H(+) [RHEA:18245]

Pathway: coenzyme A biosynthesis (cofactor biosynthesis) in Conchiformibius steedae.
